1,4-dihydroxy-2-naphthoate biosynthesis in Kineococcus radiotolerans SRS30216 = ATCC BAA-149

Class: Quinol/quinone metabolism. Proteins placed by automatic annotation (unreviewed entries).

Sub-pathway: 1,4-dihydroxy-2-naphthoate from chorismate
Step 4 of 7: o-succinylbenzoate synthase (EC 4.2.1.113). Genes: menC (Krad_0643, A6W5P3)
  (1R,6R)-6-hydroxy-2-succinyl-cyclohexa-2,4-diene-1-carboxylate = 2-succinylbenzoate + H2O [RHEA:10196]
Step 6 of 7: 1,4-dihydroxy-2-naphthoyl-CoA synthase (EC 4.1.3.36). Genes: menB (Krad_0641, A6W5P1)
  2-succinylbenzoyl-CoA + H(+) = 1,4-dihydroxy-2-naphthoyl-CoA + H2O [RHEA:26562]
